DTTP biosynthesis in Caballeronia sordidicola

Class: Pyrimidine metabolism. Proteins placed by automatic annotation (unreviewed entries).

Member: thymidylate synthase (EC 2.1.1.45). Genes: thyA (AWB64_02896, A0A158GIR7), thyA (BSU04_27910, A0A226WVR8), thyA (PAMC26510_18545, A0A242MQL0)
  dUMP + (6R)-5,10-methylene-5,6,7,8-tetrahydrofolate = 7,8-dihydrofolate + dTMP [RHEA:12104]
